Isoprenoid biosynthesis in Candidatus Desulfobacillus denitrificans

Genome GCA_017347485.1 (Betaproteobacteria); 10 of 18 orthologous groups present.

- GlpA, Glycerol-3-phosphate dehydrogenase (COG0578; EC 1.1.5.3): DSYM_30470 (BBO22348.1, 503 aa)
- GpsA, Glycerol-3-phosphate dehydrogenase (COG0240; EC 1.1.1.94): DSYM_04710 (BBO19772.1, 329 aa)
- LldD, Isopentenyl-diphosphate delta-isomerase (COG1304; EC 5.3.3.2): DSYM_12600 (BBO20561.1, 381 aa)
- Dxr, 1-deoxy-D-xylulose 5-phosphate reductoisomerase (COG0743; EC 1.1.1.267): DSYM_15330 (BBO20834.1, 399 aa)
- IspA, Geranylgeranyl pyrophosphate synthase (COG0142; EC 2.5.1.10): DSYM_07000 (BBO20001.1, 322 aa), DSYM_22740 (BBO21575.1, 295 aa)
- IspD, 2-C-methyl-D-erythritol 4-phosphate cytidylyltransferase (COG1211; EC 2.7.7.60): DSYM_15220 (BBO20823.1, 230 aa)
- IspE, 4-diphosphocytidyl-2-C-methyl-D-erythritol 2-phosphate synthase (COG1947; EC 2.7.1.148): DSYM_03110 (BBO19612.1, 288 aa)
- IspF, 2-C-methyl-D-erythritol 2,4-cyclodiphosphate synthase (COG0245; EC 4.6.1.12): DSYM_15230 (BBO20824.1, 158 aa)
- IspG, 4-hydroxy-3-methylbut-2-enyl diphosphate synthase IspG/GcpE (COG0821; EC 1.17.7.1;EC 1.17.7.3): DSYM_10830 (BBO20384.1, 417 aa)
- IspH, 4-Hydroxy-3-methylbut-2-enyl diphosphate reductase IspH (COG0761; EC 1.17.7.4): DSYM_22610 (BBO21562.1, 306 aa)
Not found in this genome: DAK1 (COG2376), GldA (COG0371), PksG (COG3425), HMG1 (COG1257), ERG12 (COG1577), ERG8 (COG3890), MVD1 (COG3407), Idi (COG1443)
